Organism: Malus domestica
Source: MapMan bin assignment (PLAZA 5.0)

Factor (1):
MD01G1187500

MapMan bin: Coenzyme metabolism > iron-sulfur cluster assembly machinery > plastid-to-cytosol iron-sulfur cluster transfer
Identifier: 7.11.4
Parent bin: Coenzyme metabolism > iron-sulfur cluster assembly machinery
Child terms with annotated genes: Coenzyme metabolism > iron-sulfur cluster assembly machinery > plastid-to-cytosol iron-sulfur cluster transfer > transfer factor (NEET) (1)
